CTP biosynthesis via de novo pathway in Paenochrobactrum gallinarii

Class: Pyrimidine metabolism. Proteins placed by automatic annotation (unreviewed entries).

Sub-pathway: UDP from UMP (UMPK route)
Step 1 of 1: UMP kinase (EC 2.7.4.22). Genes: pyrH (FHS77_000151, A0A841LNS8)
  UMP + ATP = UDP + ADP [RHEA:24400]

Sub-pathway: CTP from UDP
Step 2 of 2: CTP synthase (glutamine hydrolyzing) (EC 6.3.4.2). Genes: pyrG (FHS77_000119, A0A841LZQ3)
  UTP + L-glutamine + ATP + H2O = CTP + L-glutamate + ADP + phosphate + 2 H(+) [RHEA:26426]
  L-glutamine + H2O = L-glutamate + NH4(+) [RHEA:15889]
  UTP + NH4(+) + ATP = CTP + ADP + phosphate + 2 H(+) [RHEA:16597]
